MapMan bin: Cell cycle organisation > mitosis and meiosis > metaphase to anaphase transition > Anaphase-Promoting Complex/Cyclosome (APC/C)-dependent ubiquitination > APC/C E3 ubiquitin protein ligase complex > catalytic core subcomplex
Species: Tarenaya hassleriana
Database: MapMan bin assignment (PLAZA 5.0)
Identifier: 13.3.3.1.1.3
Parent bin: Cell cycle organisation > mitosis and meiosis > metaphase to anaphase transition > Anaphase-Promoting Complex/Cyclosome (APC/C)-dependent ubiquitination > APC/C E3 ubiquitin protein ligase complex
Child terms with annotated genes: Cell cycle organisation > mitosis and meiosis > metaphase to anaphase transition > Anaphase-Promoting Complex/Cyclosome (APC/C)-dependent ubiquitination > APC/C E3 ubiquitin protein ligase complex > catalytic core subcomplex > scaffold component APC2 (1); Cell cycle organisation > mitosis and meiosis > metaphase to anaphase transition > Anaphase-Promoting Complex/Cyclosome (APC/C)-dependent ubiquitination > APC/C E3 ubiquitin protein ligase complex > catalytic core subcomplex > component APC10 (2); Cell cycle organisation > mitosis and meiosis > metaphase to anaphase transition > Anaphase-Promoting Complex/Cyclosome (APC/C)-dependent ubiquitination > APC/C E3 ubiquitin protein ligase complex > catalytic core subcomplex > component APC11 (1)

Cell cycle organisation > mitosis and meiosis > metaphase to anaphase transition > Anaphase-Promoting Complex/Cyclosome (APC/C)-dependent ubiquitination > APC/C E3 ubiquitin protein ligase complex > catalytic core subcomplex > scaffold component APC2 (1):
THA.LOC104801804

Cell cycle organisation > mitosis and meiosis > metaphase to anaphase transition > Anaphase-Promoting Complex/Cyclosome (APC/C)-dependent ubiquitination > APC/C E3 ubiquitin protein ligase complex > catalytic core subcomplex > component APC10 (2):
THA.LOC104804235, THA.LOC104819776

Cell cycle organisation > mitosis and meiosis > metaphase to anaphase transition > Anaphase-Promoting Complex/Cyclosome (APC/C)-dependent ubiquitination > APC/C E3 ubiquitin protein ligase complex > catalytic core subcomplex > component APC11 (1):
THA.LOC104818757
